Organism: Lutibacter flavus. Proteins placed by automatic annotation (unreviewed entries).

Sub-pathway: formate from pyruvate
Step 1 of 1: formate C-acetyltransferase (EC 2.3.1.54). Genes: SAMN04488111_0927 (A0A238VRR3)
  formate + acetyl-CoA = pyruvate + CoA [RHEA:11844]

Pathway: pyruvate fermentation (fermentation) in Lutibacter flavus.
